A KEGG organism pathway
Organism: Vibrio ostreae (Prokaryotes > Bacteria > other Gammaproteobacteria > Vibrio)
Projected from a reference pathway through KEGG orthologs, so not all of it need apply to this organism.
Only part of this genome's gene assignments is listed here.

## Reactions
Succinate + Quinone => Fumarate + Hydroquinone. Quinone + Succinate <=> Hydroquinone + Fumarate (R02164, EC 1.3.5.1). Catalysed by succinate dehydrogenase flavoprotein subunit: sdhA (KNV97_07545); succinate dehydrogenase iron-sulfur subunit: KNV97_07550; succinate dehydrogenase cytochrome b subunit: sdhC (KNV97_07535); succinate dehydrogenase membrane anchor subunit: sdhD (KNV97_07540); succinate dehydrogenase flavoprotein subunit: frdA (KNV97_20045); succinate dehydrogenase iron-sulfur subunit: KNV97_20040; succinate dehydrogenase subunit C: frdC (KNV97_20035); succinate dehydrogenase subunit D: frdD (KNV97_20030).

## Other genes on the map
ccoN (KNV97_10990): cytochrome c oxidase cbb3-type subunit I [K00404; EC 7.1.1.9]
ccoO (KNV97_10985): cytochrome c oxidase cbb3-type subunit II [K00405]
ccoP (KNV97_10975): cytochrome c oxidase cbb3-type subunit III [K00406]
petA (KNV97_15860): ubiquinol-cytochrome c reductase iron-sulfur subunit [K00411; EC 7.1.1.8]
cydX (KNV97_12705): cytochrome bd-I ubiquinol oxidase subunit X [K00424; EC 7.1.1.7]
cydB (KNV97_05760): cytochrome bd ubiquinol oxidase subunit II [K00426; EC 7.1.1.7]
cydB (KNV97_12590): cytochrome bd ubiquinol oxidase subunit II [K00426; EC 7.1.1.7]
cydB (KNV97_12710): cytochrome bd ubiquinol oxidase subunit II [K00426; EC 7.1.1.7]
ppk1 (KNV97_15190): polyphosphate kinase [K00937; EC 2.7.4.1]
ppa (KNV97_20545): inorganic pyrophosphatase [K01507; EC 3.6.1.1]
atpB (KNV97_18820): F0F1 ATP synthase subunit A [K02108]
atpF (KNV97_18830): F-type H+-transporting ATPase subunit b [K02109]
atpE (KNV97_18825): F-type H+-transporting ATPase subunit c [K02110]
atpA (KNV97_18840): F-type H+/Na+-transporting ATPase subunit alpha [K02111; EC 7.1.2.2, 7.2.2.1]
atpD (KNV97_18850): F-type H+/Na+-transporting ATPase subunit beta [K02112; EC 7.1.2.2, 7.2.2.1]
atpH (KNV97_18835): F-type H+-transporting ATPase subunit delta [K02113]
atpC (KNV97_18855): F-type H+-transporting ATPase subunit epsilon [K02114]
atpG (KNV97_18845): F-type H+-transporting ATPase subunit gamma [K02115]
cyoE (KNV97_04395): heme o synthase [K02257; EC 2.5.1.141]
ctaD (KNV97_03985): cytochrome c oxidase subunit I [K02274; EC 7.1.1.9]
coxB (KNV97_03990): cytochrome c oxidase subunit II [K02275; EC 7.1.1.9]
cyoA (KNV97_04415): cytochrome o ubiquinol oxidase subunit II [K02297; EC 7.1.1.3]
cyoB (KNV97_04410): cytochrome o ubiquinol oxidase subunit I [K02298; EC 7.1.1.3]
cyoC (KNV97_04405): cytochrome o ubiquinol oxidase subunit III [K02299]
cyoD (KNV97_04400): cytochrome o ubiquinol oxidase subunit IV [K02300]
ppk2 (KNV97_15165): polyphosphate kinase [K22468; EC 2.7.4.34]

Name of this pathway: Oxidative phosphorylation - Vibrio ostreae
KEGG pathway vos00190
Class: Metabolism > Energy metabolism

## Modules complete in this genome
Fumarate reductase, prokaryotes (M00150)
Cytochrome c oxidase, cbb3-type (M00156)
Succinate dehydrogenase, prokaryotes (M00149)
Cytochrome bc1 complex respiratory unit (M00151)
Cytochrome c oxidase, prokaryotes (M00155)
Cytochrome o ubiquinol oxidase (M00417)
F-type ATPase, prokaryotes and chloroplasts (M00157)
